phaeogem Chrysoparadoxa australica: taurine biosynthesis II
Organism: Chrysoparadoxa australica
3 reactions and 3 genes.

1. Cysteamine:oxygen oxidoreductase (CYSTEAMINE-DIOXYGENASE-RXN)
   dioxygen + cysteamine → H+ + hypotaurine  (cytosol)
   Genes: (C_australica_Contig_133_17_1) or (C_australica_Contig_111_3_1)

2. hypotaurine:NAD+ oxidoreductase (HYPOTAURINE-DEHYDROGENASE-RXN)
   hypotaurine + H2O + NAD+ → taurine + NADH + H+  (cytosol)

3. (R)-4'-Phosphopantothenate:L-cysteine ligase (RXN66-555)
   (R)-4'-phosphopantothenate + L-cysteine + ATP → H+ + (R)-4'-phosphopantothenoyl-L-cysteine + diphosphate + AMP  (cytosol)
   Genes: C_australica_Contig_1617_2_1

Genes: C_australica_Contig_133_17_1, C_australica_Contig_111_3_1, C_australica_Contig_1617_2_1